Gut microbiome atlas model msp_1488: Streptomycin biosynthesis
Organism: unclassified Bacteroidales (metagenomic species pangenome msp_1488)
6 reactions.
The model file names no subsystems; reactions are grouped by the subsystem or pathway that their identifiers have in BiGG, VMH, KEGG or MetaCyc, so a group may be only a fragment of its pathway.

reaction | equation | compartment | EC | gene rule | PMID
rxn00879: myo-Inositol:NAD+ 2-oxidoreductase | NADH + H+ + 2-Inosose -> NAD + L-Inositol | cytosol | 1.1.1.18 | - | -
rxn00883: 1D-myo-Inositol 3-phosphate phosphahydrolase | H2O + Inositol 3-phosphate -> Phosphate + H+ + L-Inositol | cytosol | 3.1.3.25 | - | -
rxn01675: dTTP:alpha-D-glucose-1-phosphate thymidylyltransferase | Glucose-1-phosphate + TTP <-> PPi + dTDPglucose | cytosol | 2.7.7.24, 2.7.7.33 | - | -
rxn01997: dTDPglucose 4,6-hydro-lyase | dTDPglucose -> H2O + dTDP-4-oxo-6-deoxy-D-glucose | cytosol | 4.2.1.46 | - | -
rxn02000: dTDP-4-dehydro-6-deoxy-D-glucose 3,5-epimerase | dTDP-4-oxo-6-deoxy-D-glucose <-> dTDP-4-oxo-L-rhamnose | cytosol | 5.1.3.13 | - | -
rxn02003: dTDP-6-deoxy-L-mannose:NADP+ 4-oxidoreductase | NADPH + H+ + dTDP-4-oxo-L-rhamnose -> NADP + dTDP-rhamnose | cytosol | 1.1.1.133 | - | -